# Cellular respiration > oxidative phosphorylation > NADH dehydrogenase complex > non-core modules > alpha subcomplex > component NDUFA5

Organism: Tarenaya hassleriana
Source: MapMan bin assignment (PLAZA 5.0)

Genes assigned to this bin (2):
- THA.LOC104800278
- THA.LOC104825117

Identifier: 2.4.1.4.1.4
Parent bin: Cellular respiration > oxidative phosphorylation > NADH dehydrogenase complex > non-core modules > alpha subcomplex
